EMBL GEMs Bacillus dakarensis Marseille P3515: Alternate Carbon Metabolism
Organism: Bacillus dakarensis Marseille P3515
85 reactions and 87 genes.
The model file names no subsystems; reactions are grouped by the subsystem or pathway that their identifiers have in BiGG, VMH, KEGG or MetaCyc, so a group may be only a fragment of its pathway.

1. 2-dehydro-D-gluconate reductase (NADH) (2DGLCNRx)
   H+ + NADH + 2-Dehydro-D-gluconate → D-Gluconate + NAD+  (cytosol)
   Genes: WP_077212492.1

2. 5-dehydro-D-gluconate reductase (5DGLCNR), EC 1.1.1.69
   5-Dehydro-D-gluconate + H+ + NADPH ⇌ D-Gluconate + NADP+  (cytosol)
   Genes: WP_077213431.1 or WP_084783124.1

3. 2-dehydro-D-gluconate reductase (NADPH) (2DGLCNRy), EC 1.1.1.215
   H+ + NADPH + 2-Dehydro-D-gluconate → D-Gluconate + NADP+  (cytosol)
   Genes: WP_077212492.1

4. Arbutin 6-phosphate glucohydrolase (AB6PGH), EC 3.2.1.86
   Arbutin 6-phosphate + H2O → D-Glucose 6-phosphate + Hydroquinone  (cytosol)
   Genes: WP_077212938.1

5. Phosphoglucomutase (PGMT), EC 5.4.2.5
   D-Glucose 1-phosphate ⇌ D-Glucose 6-phosphate  (cytosol)
   Genes: WP_077210519.1

6. Alcohol dehydrogenase (glycerol) (ALCD19), EC 1.1.1.72
   D-Glyceraldehyde + H+ + NADH ⇌ Glycerol + NAD+  (cytosol)
   Genes: WP_077215284.1

7. Glycerol kinase (GLYK), EC 2.7.1.30
   ATP + Glycerol → ADP + Glycerol 3-phosphate + H+  (cytosol)
   Genes: WP_077213622.1

8. Alcohol dehydrogenase (butanol) (ALCD4), EC 1.1.1, 1.1.1.-
   NAD+ + Butanol ⇌ Butanal + H+ + NADH  (cytosol)
   Genes: WP_077213182.1 or WP_077215284.1

9. Aldehyde dehydrogenase (butanal, NAD) (ALDD4)
   Butanal + H2O + NAD+ → Butyrate (n-C4:0) + 2 H+ + NADH  (cytosol)
   Genes: WP_077211770.1

10. Acetyl-CoA:butyrate-CoA transferase (BUTCT), EC 2.8.3.8
   Acetyl-CoA + Butyrate (n-C4:0) → Acetate + Butanoyl-CoA  (cytosol)
   Genes: (WP_077211063.1 and WP_077213228.1) or (WP_077211063.1 and WP_077213675.1)

11. Aldehyde dehydrogenase (phenylacetaldehyde, NAD) (ALDD19xr), EC 1.2.1.5
   H2O + NAD+ + Phenylacetaldehyde ⇌ 2 H+ + NADH + Phenylacetic acid  (cytosol)
   Genes: WP_077213061.1

12. Phenylacetate-CoA ligase (PACCOAL), EC 6.2.1.30
   ATP + CoA + Phenylacetic acid → AMP + Phenylacetyl-CoA + Diphosphate  (cytosol)
   Genes: WP_077212298.1

13. Ring 1,2-phenylacetyl-CoA epoxidase (NADPH) (PACCOAE)
   H+ + NADPH + O2 + Phenylacetyl-CoA → H2O + NADP+ + Ring 1,2-epoxyphenylacetyl-CoA  (cytosol)

14. Ring 1,2-epoxyphenylacetyl-CoA isomerase (oxepin-CoA forming) (REPHACCOAI)
   Ring 1,2-epoxyphenylacetyl-CoA ⇌ 2-oxepin-2(3H)-ylideneacetyl-CoA  (cytosol)
   Genes: WP_077213252.1

15. Oxepin-CoA hydrolase/ 3-oxo-5,6-dehydrosuberyl-CoA semialdehyde dehydrogenase (NADP+) (OXCOAHDH)
   2-oxepin-2(3H)-ylideneacetyl-CoA + 2 H2O + NADP+ → 3-oxo-5,6-dehydrosuberyl-CoA + 2 H+ + NADPH  (cytosol)
   Genes: WP_077211669.1

16. 3-oxo-5,6-dehydrosuberyl-CoA thiolase (OXDHCOAT), EC 2.3.1.223
   3-oxo-5,6-dehydrosuberyl-CoA + CoA → 2,3-dehydroadipyl-CoA + Acetyl-CoA  (cytosol)
   Genes: WP_077211749.1 and WP_077213252.1

17. 2,3-dehydroadipyl-CoA hydratase (DHACOAH), EC 4.2.1.17
   2,3-dehydroadipyl-CoA + H2O ⇌ (3S)-3-Hydroxyadipyl-CoA  (cytosol)
   Genes: WP_084783372.1

18. 3-hydroxyadipyl-CoA dehydrogenase (NAD+) (HADPCOADH3), EC 1.1.1.35
   (3S)-3-Hydroxyadipyl-CoA + NAD+ ⇌ H+ + NADH + 3-Oxoadipyl-CoA  (cytosol)
   Genes: WP_077211733.1 or WP_077211735.1

19. Acetyl-CoA:acetoacetyl-CoA transferase (ACACCT), EC 2.8.3.8
   Acetoacetate + Acetyl-CoA → Acetoacetyl-CoA + Acetate  (cytosol)
   Genes: WP_077211063.1 and WP_077213675.1

20. Acetyl-CoA:hexanoate-CoA transferase (HXCT), EC 2.8.3.8
   Acetyl-CoA + Hexanoate (n-C6:0) → Acetate + Hexanoyl-CoA (n-C6:0CoA)  (cytosol)
   Genes: (WP_077211063.1 and WP_077213228.1) or (WP_077211063.1 and WP_077213675.1)

21. Allantoate amidohydrolase (ALLTAMH), EC 3.5.3.9
   Allantoate + 2 H+ + 2 H2O → CO2 + 2 Ammonium + (-)-Ureidoglycolate  (cytosol)
   Genes: WP_077211941.1 or WP_077214941.1

22. Altronate hydrolase (ALTRH), EC 4.2.1.7
   D-Altronate → 2-Dehydro-3-deoxy-D-gluconate + H2O  (cytosol)
   Genes: WP_077214958.1

23. 2-dehydro-3-deoxygluconokinase (DDGLK), EC 2.7.1.45
   2-Dehydro-3-deoxy-D-gluconate + ATP → 2-Dehydro-3-deoxy-D-gluconate 6-phosphate + ADP + H+  (cytosol)
   Genes: WP_077214962.1

24. N-acetyl-D-mannosamine kinase (AMANK), EC 2.7.1.60
   N-Acetyl-D-mannosamine + ATP → N-Acetyl-D-mannosamine 6-phosphate + ADP + H+  (cytosol)
   Genes: WP_077214754.1

25. N-acetylmannosamine 6-phosphate epimerase (AMANAPEr), EC 5.1.3.9
   N-Acetyl-D-mannosamine 6-phosphate ⇌ N-Acetyl-D-glucosamine 6-phosphate  (cytosol)

26. L-fucose isomerase (ARABDI), EC 5.3.1.3
   D Arabinose ⇌ D-Ribulose  (cytosol)
   Genes: WP_077211903.1

27. L-arabinose isomerase (ARAI), EC 5.3.1.4
   L-Arabinose ⇌ L-Ribulose  (cytosol)

28. L-ribulokinase (L-ribulose) (RBK_L1), EC 2.7.1.16
   ATP + L-Ribulose → ADP + H+ + L-Ribulose 5-phosphate  (cytosol)

29. L-ribulose-phosphate 4-epimerase (RBP4E), EC 5.1.3.4
   L-Ribulose 5-phosphate ⇌ D-Xylulose 5-phosphate  (cytosol)
   Genes: WP_077212223.1

30. Arginine deiminase (ARGDr), EC 3.5.3.6
   L-Arginine + H2O → L-Citrulline + Ammonium  (cytosol)
   Genes: WP_077210534.1 or WP_077213124.1

31. 3,5-cyclic-nucleotide phosphodiesterase (CDGUNPD)
   H2O + Cyclic diguanosine monophosphate → H+ + 5-Phosphoguanylyl(3->5)guanosine  (cytosol)
   Genes: WP_077210834.1 or WP_077211790.1 or WP_077212105.1 or WP_077213142.1 or WP_077213921.1 or WP_077214340.1 or WP_077214792.1 or WP_077215431.1

32. Cytidine hydrolase (CYTDH), EC 3.2.2.8
   Cytidine + H2O → Cytosine + D-Ribose  (cytosol)
   Genes: WP_077213506.1

33. Ribokinase (RBK), EC 2.7.1.15
   ATP + D-Ribose → ADP + H+ + Alpha-D-Ribose 5-phosphate  (cytosol)
   Genes: WP_077212910.1 or WP_077213025.1

34. Phosphopentomutase (PPM), EC 5.4.2, 5.4.2.2, 5.4.2.7
   Alpha-D-Ribose 1-phosphate ⇌ Alpha-D-Ribose 5-phosphate  (cytosol)
   Genes: WP_077213871.1

35. Deoxyribokinase (DRBK), EC 2.7.1.15
   ATP + Deoxyribose → 2-Deoxy-D-ribose 5-phosphate + ADP + H+  (cytosol)
   Genes: WP_077212910.1 or WP_077213025.1

36. Deoxyribose-phosphate aldolase (DRPA), EC 4.1.2.4
   2-Deoxy-D-ribose 5-phosphate → Acetaldehyde + Glyceraldehyde 3-phosphate  (cytosol)
   Genes: WP_077214024.1

37. Aldehyde dehydrogenase (acetaldehyde, NAD) (ALDD2x), EC 1.2.1.5
   Acetaldehyde + H2O + NAD+ → Acetate + 2 H+ + NADH  (cytosol)
   Genes: WP_077210384.1 or WP_077211770.1 or WP_077213446.1 or (WP_077211848.1 and WP_077213061.1)

38. Tagatose-bisphosphate aldolase (TGBPA), EC 4.1.2.40
   D-Tagatose 1,6-biphosphate ⇌ Dihydroxyacetone phosphate + Glyceraldehyde 3-phosphate  (cytosol)

39. Phosphopentomutase 2 (deoxyribose) (PPM2), EC 5.4.2.7
   2-Deoxy-D-ribose 1-phosphate ⇌ 2-Deoxy-D-ribose 5-phosphate  (cytosol)
   Genes: WP_077213871.1

40. Beta-fructofuranosidase (FFSD), EC 3.2.1.26
   H2O + Sucrose 6-phosphate → D-Fructose + D-Glucose 6-phosphate  (cytosol)

41. Hexokinase (D-fructose:ATP) (HEX7), EC 2.7.1.4
   ATP + D-Fructose → ADP + D-Fructose 6-phosphate + H+  (cytosol)
   Genes: WP_077214849.1

42. Fructose-1-phosphate kinase (FRUK), EC 2.7.1.56
   ATP + D-Fructose 1-phosphate → ADP + D-Fructose 1,6-bisphosphate + H+  (cytosol)
   Genes: WP_077212069.1

43. Glucosamine-6-phosphate deaminase (G6PDA), EC 3.5.99.6
   D-Glucosamine 6-phosphate + H2O → D-Fructose 6-phosphate + Ammonium  (cytosol)
   Genes: WP_077212058.1

44. Galactarate dehydratase (GALCTD), EC 4.2.1.42
   D-Galactarate → 5-Dehydro-4-deoxy-D-glucarate + H2O  (cytosol)
   Genes: WP_077210666.1

45. 5-dehydro-4-deoxyglucarate aldolase (GLCRAL), EC 4.1.2.20
   5-Dehydro-4-deoxy-D-glucarate → 2-Hydroxy-3-oxopropanoate + Pyruvate  (cytosol)
   Genes: WP_077211767.1

46. Hydroxypyruvate isomerase (HPYRI), EC 5.3.1.22
   Hydroxypyruvate ⇌ 2-Hydroxy-3-oxopropanoate  (cytosol)
   Genes: WP_077213330.1

47. Tartronate semialdehyde reductase (TRSARr), EC 1.1.1.60
   2-Hydroxy-3-oxopropanoate + H+ + NADH ⇌ (R)-Glycerate + NAD+  (cytosol)
   Genes: WP_077213329.1 or WP_077214915.1

48. L-galactonate oxidoreductase (GALCTLO), EC 1.1.1.
   L-Galactonate + NAD+ → H+ + NADH + D-Tagaturonate  (cytosol)
   Genes: WP_077214956.1

49. Tagaturonate reductase (TAGURr), EC 1.1.1.58
   D-Altronate + NAD+ ⇌ H+ + NADH + D-Tagaturonate  (cytosol)
   Genes: WP_077214957.1

50. A-galactosidase (melibiose) (GALS3), EC 3.2.1.22
   H2O + Melibiose → D-Galactose + D-Glucose  (cytosol)
   Genes: WP_077211875.1

51. Galactokinase (GALKr), EC 2.7.1.6
   ATP + D-Galactose ⇌ ADP + Alpha-D-Galactose 1-phosphate + H+  (cytosol)
   Genes: WP_077214831.1

52. UDPglucose--hexose-1-phosphate uridylyltransferase (UGLT), EC 2.7.7.12
   Alpha-D-Galactose 1-phosphate + UDPglucose ⇌ D-Glucose 1-phosphate + UDPgalactose  (cytosol)
   Genes: WP_077214680.1

53. UDPglucose 4-epimerase (UDPG4E), EC 5.1.3.2
   UDPglucose ⇌ UDPgalactose  (cytosol)
   Genes: WP_077212616.1 or WP_077213026.1 or WP_077214407.1 or WP_077215423.1

54. Galactitol-1-phosphate dehydrogenase (GLTPD), EC 1.1.1.251, 1.1.1.
   Galactitol 1-phosphate + NAD+ ⇌ H+ + NADH + D-Tagatose 6-phosphate  (cytosol)
   Genes: WP_084783311.1

55. Phosphofructokinase (PFK_2), EC 2.7.1.56
   ATP + D-Tagatose 6-phosphate → ADP + H+ + D-Tagatose 1,6-biphosphate  (cytosol)
   Genes: WP_077214222.1

56. Hydroxypyruvate reductase (NADH) (HPYRRx), EC 1.1.1.81
   H+ + Hydroxypyruvate + NADH → (R)-Glycerate + NAD+  (cytosol)
   Genes: WP_077211638.1 or WP_077212242.1 or WP_077212492.1 or WP_077212948.1

57. Hydroxypyruvate reductase (NADPH) (HPYRRy), EC 1.1.1.81
   H+ + Hydroxypyruvate + NADPH → (R)-Glycerate + NADP+  (cytosol)
   Genes: WP_077212492.1

58. Lactaldehyde dehydrogenase (LCADi), EC 1.2.1.22
   H2O + L-Lactaldehyde + NAD+ → 2 H+ + L-Lactate + NADH  (cytosol)
   Genes: WP_077211770.1

59. Lacaldehyde reductase (S-propane-1,2-diol forming) (LCARS), EC 1.1.1.77
   H+ + L-Lactaldehyde + NADH ⇌ (S)-Propane-1,2-diol + NAD+  (cytosol)
   Genes: WP_077211771.1 or WP_077213538.1

60. Malate decarboxylating oxidoreductase (decarboxylating) (MALDDH), EC 1.1.1.83
   D-Malate + NAD+ → CO2 + NADH + Pyruvate  (cytosol)
   Genes: WP_077210813.1 or WP_077211070.1

61. Maltodextrin glucosidase (maltoheptaose) (MLTG5), EC 3.2.1.20
   H2O + Maltoheptaose → D-Glucose + Maltohexaose  (cytosol)
   Genes: WP_077211875.1

62. Maltodextrin glucosidase (maltohexaose) (MLTG4), EC 3.2.1.20
   H2O + Maltohexaose → D-Glucose + Maltopentaose  (cytosol)
   Genes: WP_077211875.1

63. Maltodextrin glucosidase (maltopentaose) (MLTG3), EC 3.2.1.74
   H2O + Maltopentaose → D-Glucose + Maltotetraose  (cytosol)
   Genes: WP_077211875.1

64. Maltodextrin glucosidase (maltotetraose) (MLTG2)
   H2O + Maltotetraose → D-Glucose + Maltotriose  (cytosol)
   Genes: WP_077211875.1

65. Maltodextrin glucosidase (maltotriose) (MLTG1), EC 3.2.1.20
   H2O + Maltotriose → D-Glucose + Maltose  (cytosol)
   Genes: WP_077211875.1

66. Phosphoglycolate phosphatase (PGLYCP), EC 3.1.3.18
   2-Phosphoglycolate + H2O → Glycolate + Phosphate  (cytosol)
   Genes: WP_077214751.1

67. Glycolate oxidase (GLYCTO2)
   Glycolate + Ubiquinone-8 → Glyoxylate + Ubiquinol-8  (cytosol)
   Genes: WP_077214372.1 and WP_077214373.1 and WP_077214374.1

68. Glycolate oxidase (GLYCTO3)
   Glycolate + Menaquinone 8 → Glyoxylate + Menaquinol 8  (cytosol)
   Genes: WP_077214372.1 and WP_077214373.1 and WP_077214374.1

69. Glycolate oxidase (GLYCTO4)
   2-Demethylmenaquinone 8 + Glycolate → 2-Demethylmenaquinol 8 + Glyoxylate  (cytosol)
   Genes: WP_077214372.1 and WP_077214373.1 and WP_077214374.1

70. Phosphomannomutase (PMANM), EC 5.4.2.8
   D-Mannose 1-phosphate ⇌ D-Mannose 6-phosphate  (cytosol)
   Genes: WP_077211057.1

71. Pyruvate synthase (POR3b)
   2-Oxobutanoate + CoA + Ferredoxin (oxidized form 4:2) ⇌ CO2 + H+ + Propanoyl-CoA + Ferredoxin (reduced form 4:2)  (cytosol)

72. 4-methyl-2-oxopentaoate dehydrogenase (ferredoxin) (VOR1b)
   4-Methyl-2-oxopentanoate + CoA + Ferredoxin (oxidized form 4:2) ⇌ CO2 + H+ + Isovaleryl-CoA + Ferredoxin (reduced form 4:2)  (cytosol)

73. 3-oxoacid CoA-transferase (Succinyl-CoA: 3-methylbutanoate) (OCOAT2r)
   Succinyl-CoA + 3-Methylbutanoic acid ⇌ Succinate + Isovaleryl-CoA  (cytosol)
   Genes: WP_077213248.1

74. Propanoyl-CoA: succinate CoA-transferase (PPCSCT), EC 2.8.3.1
   Propanoyl-CoA + Succinate → Propionate (n-C3:0) + Succinyl-CoA  (cytosol)
   Genes: WP_077210808.1

75. Acetate-CoA ligase (ADP-forming) (ACCOAL), EC 6.2.1.13
   ATP + CoA + Propionate (n-C3:0) → ADP + Phosphate + Propanoyl-CoA  (cytosol)
   Genes: WP_077213443.1

76. Phosphate acetyltransferase (PTA2), EC 2.3.1.8
   Phosphate + Propanoyl-CoA → CoA + Propanoyl phosphate  (cytosol)
   Genes: WP_077215113.1

77. Propionate kinase (PPAKr), EC 2.7.2.15
   ADP + Propanoyl phosphate ⇌ ATP + Propionate (n-C3:0)  (cytosol)
   Genes: WP_077214243.1

78. Methylmalonyl-CoA mutase (MMM)
   Succinyl-CoA → (S)-Methylmalonyl-CoA  (cytosol)
   Genes: WP_077213910.1

79. Methylmalonyl-CoA epimerase (MME), EC 5.1.99.1
   (R)-Methylmalonyl-CoA ⇌ (S)-Methylmalonyl-CoA  (cytosol)
   Genes: WP_077211732.1 or WP_077213905.1

80. Methylmalonyl-CoA mutase (MMM2), EC 5.4.99.2
   Succinyl-CoA → (R)-Methylmalonyl-CoA  (cytosol)
   Genes: WP_077213910.1 or (WP_077213910.1 and WP_077215391.1)

81. Uridine hydrolase (URIH), EC 3.2.2.3
   H2O + Uridine → D-Ribose + Uracil  (cytosol)
   Genes: WP_077213506.1

82. Xylose isomerase (XYLI1), EC 5.3.1.5
   D-Xylose ⇌ D-Xylulose  (cytosol)

83. Xylulokinase (XYLK), EC 2.7.1.17
   ATP + D-Xylulose → ADP + H+ + D-Xylulose 5-phosphate  (cytosol)
   Genes: WP_077212854.1

84. Formyl-CoA Transferase (FORCT), EC 2.8.3.16
   Formyl-CoA + Oxalate ⇌ Formate + Oxalyl-CoA  (cytosol)
   Genes: WP_077213247.1

85. Oxalyl-CoA decarboxylase (OXCDC), EC 4.1.1.8
   H+ + Oxalyl-CoA → CO2 + Formyl-CoA  (cytosol)

Genes: WP_077212492.1, WP_077213431.1, WP_084783124.1, WP_077212938.1, WP_077211063.1, WP_077213675.1, WP_077213443.1, WP_077215284.1, WP_077213182.1, WP_077213061.1, WP_077210384.1, WP_077211770.1, WP_077213446.1, WP_077211848.1, WP_077211941.1, WP_077214941.1, WP_077214958.1, WP_077214754.1, WP_077211903.1, WP_077210534.1, WP_077213124.1, WP_077213228.1, WP_077210834.1, WP_077211790.1, WP_077212105.1, WP_077213142.1, WP_077213921.1, WP_077214340.1, WP_077214792.1, WP_077215431.1, WP_077213506.1, WP_077214962.1, WP_084783372.1, WP_077212910.1, WP_077213025.1, WP_077214024.1, WP_077213247.1, WP_077212069.1, WP_077212058.1, WP_077210666.1, WP_077214956.1, WP_077214831.1, WP_077211875.1, WP_077211767.1, WP_084783311.1, WP_077214372.1, WP_077214373.1, WP_077214374.1, WP_077213622.1, WP_077211733.1, WP_077211735.1, WP_077214849.1, WP_077213330.1, WP_077211638.1, WP_077212242.1, WP_077212948.1, WP_077211771.1, WP_077213538.1, WP_077210813.1, WP_077211070.1, WP_077211732.1, WP_077213905.1, WP_077213910.1, WP_077215391.1, WP_077213248.1, WP_077211669.1, WP_077211749.1, WP_077213252.1, WP_077212298.1, WP_077214222.1, WP_077214751.1, WP_077210519.1, WP_077211057.1, WP_077214243.1, WP_077210808.1, WP_077213871.1, WP_077215113.1, WP_077212223.1, WP_077214957.1, WP_077213329.1, WP_077214915.1, WP_077212616.1, WP_077213026.1, WP_077214407.1, WP_077215423.1, WP_077214680.1, WP_077212854.1